MapMan bin: cell > eyespot;nucleotide metabolism > synthesis > purine;hormone metabolism > cytokinin
Species: Chlamydomonas reinhardtii
Database: MapMan bin assignment (MapMan 3, JGI v5.5)
Parent bin: cell > eyespot;nucleotide metabolism > synthesis > purine;hormone metabolism
Child terms with annotated genes: cell > eyespot;nucleotide metabolism > synthesis > purine;hormone metabolism > cytokinin > signal transduction (1)

cell > eyespot;nucleotide metabolism > synthesis > purine;hormone metabolism > cytokinin > signal transduction (1):
- CHLRE_11g467678v5 (uncharacterized protein)
